MapMan bin: Protein homeostasis > autophagy > phagophore expansion > membrane shuttling > ATG9-2-18 membrane-recruiting complex
Species: Cardamine hirsuta
Database: MapMan bin assignment (PLAZA 5.0)
Identifier: 19.3.3.5.1
Parent bin: Protein homeostasis > autophagy > phagophore expansion > membrane shuttling
Child terms with annotated genes: Protein homeostasis > autophagy > phagophore expansion > membrane shuttling > ATG9-2-18 membrane-recruiting complex > component ATG9 (1); Protein homeostasis > autophagy > phagophore expansion > membrane shuttling > ATG9-2-18 membrane-recruiting complex > component ATG2 (1); Protein homeostasis > autophagy > phagophore expansion > membrane shuttling > ATG9-2-18 membrane-recruiting complex > component ATG18 (8)

Protein homeostasis > autophagy > phagophore expansion > membrane shuttling > ATG9-2-18 membrane-recruiting complex > component ATG9 (1):
CARHR124850

Protein homeostasis > autophagy > phagophore expansion > membrane shuttling > ATG9-2-18 membrane-recruiting complex > component ATG2 (1):
- CARHR094600

Protein homeostasis > autophagy > phagophore expansion > membrane shuttling > ATG9-2-18 membrane-recruiting complex > component ATG18 (8):
CARHR002760, CARHR055840, CARHR135920, CARHR166570, CARHR173040, CARHR208110, CARHR238400, CARHR268040
